Heparan sulfate biosynthesis in Planoprotostelium fungivorum

Class: Glycan metabolism. Proteins placed by automatic annotation (unreviewed entries).

Member: protein xylosyltransferase (EC 2.4.2.26). Genes: PROFUN_09925 (A0A2P6NG94)
  L-seryl-[protein] + UDP-alpha-D-xylose = 3-O-(beta-D-xylosyl)-L-seryl-[protein] + UDP + H(+) [RHEA:50192]
Other members. Genes: PROFUN_11336 (A0A2P6NAA9)
